A KEGG organism pathway
Organism: Stenotrophomonas maltophilia K279a (Prokaryotes > Bacteria > other Gammaproteobacteria > Stenotrophomonas)
The steps and any description are KEGG's general ones. This genome's genes are matched to them by orthology.

[Interactions and regulation (reference wiring, genes placed by orthology)]
Orthophosphate is linked to the complex of pstB + pstA + pstC + pstS (relation type not given).
Lipopolysaccharide is linked to the complex of wzt + wzm (relation type not given).
Alkanesulfonate is linked to the complex of Smlt2573 [ssuB] + Smlt2572 [ssuC] + Smlt2574 [ssuA] (relation type not given).
Sodium cation is linked to the complex of Smlt4511 [natA] + Smlt4510 [natB] (relation type not given).
Fe3+ is linked to Smlt3947 [afuA] (relation type not given).
Molybdate is linked to the complex of Smlt2764 [modC] + Smlt2765 [modB] + Smlt2766 [modA] (relation type not given).
Lipoprotein is linked to the complex of Smlt1803 [lolD] + Smlt1802 [lolC_E_F] (relation type not given).
Putrescine is linked to the complex of potI + potG + potF + potH (relation type not given).
Lipopolysaccharide is linked to the complex of Smlt1113 [lptB] + Smlt0677 [lptG] + Smlt0676 [lptF] (relation type not given).
Heme is linked to the complex of ccmA + ccmB + ccmC (relation type not given).
Maltose/Maltodextrin is linked to Smlt1794 [msmX] (relation type not given).
Galactose oligosaccharide/Cyclomaltodextrin/Maltodextrin is linked to Smlt1794 [msmX] (relation type not given).
Melibiose/Raffinose/Isomaltotriose is linked to Smlt1794 [msmX] (relation type not given).
Mannitol/D-Sorbitol is linked to Smlt1794 [msmX] (relation type not given).
D-Methionine is linked to the complex of Smlt4088 [metN] + Smlt4087 [metI] + Smlt4126 [metQ] (relation type not given).
Sucrose/Maltose/alpha,alpha-Trehalose is linked to Smlt1794 [msmX] (relation type not given).
Cellobiose is linked to Smlt1794 [msmX] (relation type not given).
alpha-1,5-L-Arabinobiose/alpha-1,5-L-Arabinotriose/alpha-1,5-L-Arabinotetraose is linked to Smlt1794 [msmX] (relation type not given).
Chitobiose is linked to Smlt1794 [msmX] (relation type not given).
Phospholipid is linked to the complex of Smlt0661 [mlaF]/Smlt4670 [mlaF] + Smlt0662 [mlaE]/Smlt4671 [mlaE] + Smlt4673 [mlaC] + Smlt0660 [mlaD]/Smlt4672 [mlaD] + Smlt4674 [mlaB] (relation type not given).
D-Glucose/D-Mannose is linked to Smlt1794 [msmX] (relation type not given).

[Genes]
Smlt2574: putative ABC transporter component [K15553]
Smlt2572: putative transmembrane permease ABC transporter protein [K15554]
Smlt2573: putative ATP-binding ABC transporter protein [K15555; EC 7.6.2.14]
Smlt2766: putative molybdenum transport-related, substrate-binding protein [K02020]
Smlt2765: putative ABC molybdenum transport-related membrane protein [K02018]
Smlt2764: putative molybdenum transport-related, ATP-binding protein [K02017; EC 7.3.2.5]
Smlt3947: putative periplasmic solute-binding ABC transporter protein [K02012]
potF (Smlt1581): putative putrescine-binding periplasmic protein precursor [K11073]
potI (Smlt1586): putative putrescine transport system permease protein PotI [K11074]
potH (Smlt1585): putative putrescine transport system permease protein [K11075]
potG (Smlt1584): putative putrescine transport ATP-binding protein [K11076; EC 7.6.2.16]
Smlt1794: putative ABC transporter ATP-binding subunit [K10112; EC 7.5.2.-]
Smlt4673: putative ABC transporter toluene tolerance exported protein [K07323]
Smlt0660: conserved hypothetical protein [K02067]
Smlt4672: putative transmembrane mce related protein [K02067]
Smlt0662: putative permease component of ABC transporter protein [K02066]
Smlt4671: putative transmembrane component of ABC transporter protein [K02066]
Smlt4674: putative anti-sigma B factor antagonist [K07122]
Smlt0661: putative ATP-binding component of ABC transporter [K02065]
Smlt4670: putative ABC transporter ATP-binding protein [K02065]
pstS (Smlt1552): putative phosphate transport system, substrate-binding exported periplasmic protein [K02040]
pstS (Smlt1554): putative phosphate-binding periplasmic protein precursor [K02040]
pstC (Smlt1551): putative phosphate transport system permease protein [K02037]
pstA (Smlt1550): putative phosphate ABC transporter, permease protein [K02038]
pstB (Smlt1549): putative phosphate transport system ATP-binding protein [K02036; EC 7.3.2.1]
Smlt4126: putative exported lipoprotein [K02073]
Smlt4087: putative ABC transporter permease protein [K02072]
Smlt4088: putative ABC transporter, ATP-binding component [K02071]
wzm (Smlt0618): putative transmembrane ABC transporter [K09690]
wzt (Smlt0619): putative ABC transporter component, polysaccharide related [K09691; EC 7.5.2.14]
Smlt4510: putative ABC transmembrane permease component transport system protein [K09696]
Smlt4511: putative ATP-binding transport protein [K09697; EC 7.2.2.4]
Smlt1802: putative lipoprotein releasing system transmembrane protein [K09808]
Smlt1803: ABC transporter ATP-binding subunit [K09810; EC 7.6.2.-]
Smlt3271: conserved hypothetical exported protein [K02196]
ccmC (Smlt3270): putative heme exporter protein ccmC [K02195]
ccmB (Smlt3269): putative transmembrane heme exporter protein ccmB [K02194]
ccmA (Smlt3268): putative cytochrome C biogenesis ATP-binding export protein ccmA [K02193; EC 7.6.2.5]
Smlt0676: putative transmembrane permease protein [K07091]
Smlt0677: putative transmembrane permease protein [K11720]
Smlt1113: putative ABC transporter, ATP-binding protein [K06861; EC 7.5.2.5]
ftsX (Smlt4261): putative cell division protein [K09811]
ftsE (Smlt4262): putative cell division ATP-binding protein FtsE [K09812]
msbA (Smlt1640): putative lipid A export ATP-binding/permease [K11085; EC 7.5.2.6]
Smlt1471: putative ABC transporter [K18893]
cydC (Smlt3279): putative transmembrane ABC transporter ATP-binding protein, cytochrome related [K16012]
cydD (Smlt3280): putative ABC transporter ATP-binding protein, cytochrome related [K16013]
macB (Smlt1538): putative macrolide-specific ABC-type efflux carrier [K05685; EC 7.6.2.-]
Smlt2642: putative macrolide-specific ABC-type efflux carrier [K05685; EC 7.6.2.-]

This pathway is ABC transporters - Stenotrophomonas maltophilia K279a.
KEGG pathway sml02010
Class: Environmental Information Processing > Membrane transport
